Protein biosynthesis > translation elongation > eEF2 mRNA-translocation factor activity > regulatory eEF2 diphthamide-modification > diphthamide biosynthesis co-chaperone (DPH4)
Phyllostachys edulis, MapMan bin assignment (PLAZA 5.0)

Identifier: 17.5.2.2.4
Parent bin: Protein biosynthesis > translation elongation > eEF2 mRNA-translocation factor activity > regulatory eEF2 diphthamide-modification

Genes assigned to this bin (1):
- PH02Gene23496
